Glutathione metabolism in Photobacterium phosphoreum
Subsystem of Photobacterium_phosphoreum_MAG_01_testmultiplegenomes (TheMEMOLab/SalmonMicrobialGenomeAtlas_SMGA), a genome-scale metabolic model of Photobacterium phosphoreum. It holds 7 reactions and 8 genes.

1. (5-Glutamyl)-peptide:amino-acid 5-glutamyltransferase
   L-3-Cyanoalanine + L-glutamate + H+ <=> gamma-Glutamyl-beta-cyanoalanine + H2O  (cytosol)
   Genes: Photobacterium_phosphoreum_MAG_01__testmultiplegenomes.RAST.CDS.974

2. (5-Glutamyl)-peptide:amino-acid 5-glutamyltransferase
   L-3-Cyanoalanine + L-glutamate + 2 H+ => gamma-Glutamyl-3-aminopropiononitrile + CO2 + H2O  (cytosol)
   Genes: Photobacterium_phosphoreum_MAG_01__testmultiplegenomes.RAST.CDS.974

3. Alanyl Aminopeptidase (Cys-Gly), EC 3.4.11.1, 3.4.11.2, 3.4.11.23
   L-cysteinylglycine + H2O => L-cysteine + Glycine  (cytosol)
   Genes: Photobacterium_phosphoreum_MAG_01__testmultiplegenomes.RAST.CDS.517 or Photobacterium_phosphoreum_MAG_01__testmultiplegenomes.RAST.CDS.756 or (Photobacterium_phosphoreum_MAG_01__testmultiplegenomes.RAST.CDS.39 or Photobacterium_phosphoreum_MAG_01__testmultiplegenomes.RAST.CDS.40)

4. Gamma-Glutamylcysteine Synthetase, EC 6.3.2.2
   ATP + L-cysteine + L-glutamate => ADP + gamma-L-Glutamyl-L-cysteine + H+ + phosphate  (cytosol)
   Genes: Photobacterium_phosphoreum_MAG_01__testmultiplegenomes.RAST.CDS.1284

5. Glutathione Synthetase, EC 6.3.2.3
   ATP + gamma-L-Glutamyl-L-cysteine + Glycine => ADP + Reduced glutathione + H+ + phosphate  (cytosol)
   Genes: Photobacterium_phosphoreum_MAG_01__testmultiplegenomes.RAST.CDS.780

6. glutathione disulfide reductase
   2 Reduced glutathione + NADP+ <=> Oxidized glutathione + H+ + NADPH  (cytosol)
   Genes: Photobacterium_phosphoreum_MAG_01__testmultiplegenomes.RAST.CDS.805

7. Gamma-glutamyltransferase
   L-cysteinylglycine + L-glutamate => Reduced glutathione + H2O  (cytosol)
   Genes: Photobacterium_phosphoreum_MAG_01__testmultiplegenomes.RAST.CDS.974

Genes: Photobacterium_phosphoreum_MAG_01__testmultiplegenomes.RAST.CDS.974, Photobacterium_phosphoreum_MAG_01__testmultiplegenomes.RAST.CDS.517, Photobacterium_phosphoreum_MAG_01__testmultiplegenomes.RAST.CDS.756, Photobacterium_phosphoreum_MAG_01__testmultiplegenomes.RAST.CDS.39, Photobacterium_phosphoreum_MAG_01__testmultiplegenomes.RAST.CDS.40, Photobacterium_phosphoreum_MAG_01__testmultiplegenomes.RAST.CDS.1284, Photobacterium_phosphoreum_MAG_01__testmultiplegenomes.RAST.CDS.805, Photobacterium_phosphoreum_MAG_01__testmultiplegenomes.RAST.CDS.780